A KEGG organism pathway
Organism: Comamonas aquatica (Prokaryotes > Bacteria > Betaproteobacteria > Comamonas)
Derived from the reference map by orthology, which does not show that the pathway is active here.

Interactions and regulation (reference wiring, genes placed by orthology)
* KAQ61_05790 [oprD] activates beta-Lactam antibiotics.
* beta-Lactam antibiotics inhibits KAQ61_12165 [mrcA]/KAQ61_00340 [mrcA], mrdA, KAQ61_01680 [ftsI] and the complex of KAQ61_17820 [acrB] + KAQ61_09790 [acrA]/KAQ61_17825 [acrA]/KAQ61_05690 [acrA] + KAQ61_06940 [tolC]/KAQ61_17815 [oprM].
* beta-Lactam antibiotics indirectly activates KAQ61_16930 [ampG].
* KAQ61_16930 [ampG] indirectly activates nagZ.

Genes
* KAQ61_05790: OprD family outer membrane porin [K18093; EC 3.4.21.-]
* KAQ61_16930: MFS transporter [K08218]
* nagZ (KAQ61_02010): beta-N-acetylhexosaminidase [K01207; EC 3.2.1.52]
* KAQ61_09790: efflux RND transporter periplasmic adaptor subunit [K03585]
* KAQ61_17825: efflux RND transporter periplasmic adaptor subunit [K03585]
* KAQ61_05690: efflux RND transporter periplasmic adaptor subunit [K03585]
* KAQ61_17820: efflux RND transporter permease subunit [K18138]
* KAQ61_17815: efflux transporter outer membrane subunit [K18139]
* KAQ61_06940: TolC family outer membrane protein [K12340]
* KAQ61_12165: transglycosylase domain-containing protein [K05366; EC 2.4.99.28, 3.4.16.4]
* KAQ61_00340: penicillin-binding protein 1A [K05366; EC 2.4.99.28, 3.4.16.4]
* mrdA (KAQ61_17480): penicillin-binding protein 2 [K05515; EC 3.4.16.4]
* KAQ61_01680: penicillin-binding protein 2 [K03587; EC 3.4.16.4]

The pathway described above: beta-Lactam resistance - Comamonas aquatica
KEGG pathway caqt01501
Class: Human Diseases > Drug resistance: antimicrobial
